Acetoin degradation in Streptomyces griseoflavus Tu4000

Class: Ketone degradation. Proteins placed by automatic annotation (unreviewed entries).

Other members. Genes: SSRG_02754 (D9XZ29)
